L-histidine biosynthesis in Salicibibacter cibi

Class: Amino-acid biosynthesis. Proteins placed by automatic annotation (unreviewed entries).

Sub-pathway: L-histidine from 5-phospho-alpha-D-ribose 1-diphosphate
Step 1 of 9: ATP phosphoribosyltransferase (EC 2.4.2.17). Genes: hisG (HUG20_17595, A0A7T7CGU1)
  1-(5-phospho-beta-D-ribosyl)-ATP + diphosphate = 5-phospho-alpha-D-ribose 1-diphosphate + ATP [RHEA:18473]
Step 3 of 9: phosphoribosyl-AMP cyclohydrolase (EC 3.5.4.19); phosphoribosyl-ATP diphosphatase (EC 3.6.1.31). Genes: hisI (HUG20_17565, A0A7T6ZEY2)
  1-(5-phospho-beta-D-ribosyl)-5'-AMP + H2O = 1-(5-phospho-beta-D-ribosyl)-5-[(5-phospho-beta-D-ribosylamino)methylideneamino]imidazole-4-carboxamide [RHEA:20049]
  1-(5-phospho-beta-D-ribosyl)-ATP + H2O = 1-(5-phospho-beta-D-ribosyl)-5'-AMP + diphosphate + H(+) [RHEA:22828]
Step 4 of 9: 1-(5-phosphoribosyl)-5-[(5-phosphoribosylamino)methylideneamino]imidazole-4-carboxamide isomerase (EC 5.3.1.16). Genes: hisA (HUG20_17575, A0A7T6ZDK6)
  1-(5-phospho-beta-D-ribosyl)-5-[(5-phospho-beta-D-ribosylamino)methylideneamino]imidazole-4-carboxamide = 5-[(5-phospho-1-deoxy-D-ribulos-1-ylimino)methylamino]-1-(5-phospho-beta-D-ribosyl)imidazole-4-carboxamide [RHEA:15469]
Step 5 of 9: imidazole glycerol-phosphate synthase (EC 4.3.2.10). Genes: hisF (HUG20_17570, A0A7T6ZDI3)
  5-[(5-phospho-1-deoxy-D-ribulos-1-ylimino)methylamino]-1-(5-phospho-beta-D-ribosyl)imidazole-4-carboxamide + L-glutamine = D-erythro-1-(imidazol-4-yl)glycerol 3-phosphate + 5-amino-1-(5-phospho-beta-D-ribosyl)imidazole-4-carboxamide + L-glutamate + H(+) [RHEA:24793]
Step 5 of 9: imidazole glycerol-phosphate synthase (EC 4.3.2.10); glutaminase (EC 3.5.1.2). Genes: hisH (HUG20_17580, A0A7T7CGU5)
  5-[(5-phospho-1-deoxy-D-ribulos-1-ylimino)methylamino]-1-(5-phospho-beta-D-ribosyl)imidazole-4-carboxamide + L-glutamine = D-erythro-1-(imidazol-4-yl)glycerol 3-phosphate + 5-amino-1-(5-phospho-beta-D-ribosyl)imidazole-4-carboxamide + L-glutamate + H(+) [RHEA:24793]
  L-glutamine + H2O = L-glutamate + NH4(+) [RHEA:15889]
Step 6 of 9: imidazoleglycerol-phosphate dehydratase (EC 4.2.1.19). Genes: hisB (HUG20_17585, A0A7T7CGT4)
  D-erythro-1-(imidazol-4-yl)glycerol 3-phosphate = 3-(imidazol-4-yl)-2-oxopropyl phosphate + H2O [RHEA:11040]
Step 7 of 9: histidinol-phosphate transaminase (EC 2.6.1.9). Genes: hisC (HUG20_08225, A0A7T7CFD2)
  L-histidinol phosphate + 2-oxoglutarate = 3-(imidazol-4-yl)-2-oxopropyl phosphate + L-glutamate [RHEA:23744]
Step 8 of 9: histidinol-phosphatase (EC 3.1.3.15). Genes: hisJ (HUG20_15385, A0A7T6ZCU7)
  L-histidinol phosphate + H2O = L-histidinol + phosphate [RHEA:14465]
Step 9 of 9: histidinol dehydrogenase (EC 1.1.1.23). Genes: hisD (HUG20_17590, A0A7T7CGW6)
  L-histidinol + 2 NAD(+) + H2O = L-histidine + 2 NADH + 3 H(+) [RHEA:20641]

Not placed at a step:
Other members. Genes: hisZ (HUG20_17600, A0A7T6ZDS4)
